# Syk
Organism: Rattus norvegicus (translated from human by orthology)
Evidence: text mining, prediction, high-throughput screens or automatic expansion of pathway diagrams; not curated as such by hand
Identifier: Q64725
Protein name: Tyrosine-protein kinase SYK

Text-mined or predicted regulation:
- Phosphorylation at Ser291 by A6J6S3 [REACH, Sparser; PMID 31881809, 33255747]; A6HG72 [REACH; PMID 33255747]
- Phosphorylation at Tyr317 by Ptpn6 [NCI-PID; PMID 9058799]; F1LV21 [REACH; PMID 33201836]; Src [Li2012]
- Phosphorylation at Tyr342 by Fyn [KEA; PMID 17570479]; Insr [KEA; PMID 17570479]
- Phosphorylation at Tyr346 by Src [REACH; PMID 23100514]; A6I2Q1 [REACH; PMID 27258042]; Clec6a-ps1 [REACH; PMID 29386115]; Fyn [KEA; PMID 17570479]
- Phosphorylation at Tyr519 by Abl1 [REACH; PMID 23100514]; Src [REACH; PMID 23100514]; Ptpn6 [NCI-PID; PMID 9058799]; A0A0G2JUY0 [REACH; PMID 23395392]; A6I2Q1 [REACH; PMID 27258042]; Egfr [KEA; PMID 17570479]
- Phosphorylation at Tyr520 by Abl1 [REACH; PMID 23100514]; A0A0G2JUY0 [REACH; PMID 23395392]; A6I2Q1 [REACH; PMID 27258042]; Insr [KEA; PMID 17570479]; Lck [KEA; PMID 17570479]